EMBL GEMs Palleronia marisminoris CECT 7066: Transport, Inner Membrane
Organism: Palleronia marisminoris CECT 7066
116 reactions and 97 genes.
The model file names no subsystems; reactions are grouped by the subsystem or pathway that their identifiers have in BiGG, VMH, KEGG or MetaCyc, so a group may be only a fragment of its pathway.

1. 2-Acyl-sn-glycero-3-phosphoethanolamine (n-C12:0) transporter via facilitated diffusion (periplasm)
   2-Acyl-sn-glycero-3-phosphoethanolamine (n-C12:0) [periplasm] => 2-Acyl-sn-glycero-3-phosphoethanolamine (n-C12:0) [cytosol]

2. 2-Acyl-sn-glycero-3-phosphoethanolamine (n-C14:0) transporter via facilitated diffusion (periplasm)
   2-Acyl-sn-glycero-3-phosphoethanolamine (n-C14:0) [periplasm] => 2-Acyl-sn-glycero-3-phosphoethanolamine (n-C14:0) [cytosol]

3. 2-Acyl-sn-glycero-3-phosphoethanolamine (n-C14:1) transporter via facilitated diffusion (periplasm)
   2-Acyl-sn-glycero-3-phosphoethanolamine (n-C14:1) [periplasm] => 2-Acyl-sn-glycero-3-phosphoethanolamine (n-C14:1) [cytosol]

4. 2-Acyl-sn-glycero-3-phosphoethanolamine (n-C16:0) transporter via facilitated diffusion (periplasm)
   2-Acyl-sn-glycero-3-phosphoethanolamine (n-C16:0) [periplasm] => 2-Acyl-sn-glycero-3-phosphoethanolamine (n-C16:0) [cytosol]

5. 2-Acyl-sn-glycero-3-phosphoethanolamine (n-C16:1) transporter via facilitated diffusion (periplasm)
   2-Acyl-sn-glycero-3-phosphoethanolamine (n-C16:1) [periplasm] => 2-Acyl-sn-glycero-3-phosphoethanolamine (n-C16:1) [cytosol]

6. 2-Acyl-sn-glycero-3-phosphoethanolamine (n-C18:0) transporter via facilitated diffusion (periplasm)
   2-Acyl-sn-glycero-3-phosphoethanolamine (n-C18:0) [periplasm] => 2-Acyl-sn-glycero-3-phosphoethanolamine (n-C18:0) [cytosol]

7. 2-Acyl-sn-glycero-3-phosphoethanolamine (n-C18:1) transporter via facilitated diffusion (periplasm)
   2-Acyl-sn-glycero-3-phosphoethanolamine (n-C18:1) [periplasm] => 2-Acyl-sn-glycero-3-phosphoethanolamine (n-C18:1) [cytosol]

8. 2DHGLCNkt tpp
   H+ [periplasm] + 2-Dehydro-D-gluconate [periplasm] => H+ [cytosol] + 2-Dehydro-D-gluconate [cytosol]

9. DHCINM transport via diffusion   periplasm
   3,4-Dihydroxy-trans-cinnamate [periplasm] <=> 3,4-Dihydroxy-trans-cinnamate [cytosol]

10. 4 hydroxyphenylacetate transport in via proton symport periplasm
   H+ [periplasm] + 4-Hydroxyphenylacetate [periplasm] => H+ [cytosol] + 4-Hydroxyphenylacetate [cytosol]
   Genes: WP_085853615.1

11. Acetate transport out via proton symport (periplasm)
   Acetate [cytosol] + H+ [cytosol] => Acetate [periplasm] + H+ [periplasm]

12. Adenosine transport in via proton symport (periplasm)
   Adenosine [periplasm] + H+ [periplasm] <=> Adenosine [cytosol] + H+ [cytosol]

13. L-alanine transport via ABC system (periplasm)
   ATP [cytosol] + H2O [cytosol] + L-Alanine [periplasm] => ADP [cytosol] + L-Alanine [cytosol] + H+ [cytosol] + Phosphate [cytosol]
   Genes: WP_085853388.1 and WP_085853389.1 and WP_085853390.1 and WP_085853391.1 and WP_085853392.1

14. D-alanyl-D-alanine (DalaDala) transport via ABC system (periplasm)
   ATP [cytosol] + H2O [cytosol] + D-Alanyl-D-alanine [periplasm] => ADP [cytosol] + D-Alanyl-D-alanine [cytosol] + H+ [cytosol] + Phosphate [cytosol]
   Genes: (WP_085852160.1 and WP_085853204.1 and WP_085853205.1 and WP_085853207.1 and WP_085853209.1) or (WP_085853204.1 and WP_085853205.1 and WP_085853206.1 and WP_085853207.1 and WP_085853209.1) or (WP_085854830.1 and WP_085854831.1 and WP_085854832.1 and WP_085854833.1 and WP_085854835.1)

15. L-alanine transport in via sodium symport (periplasm)
   L-Alanine [periplasm] + Sodium [periplasm] => L-Alanine [cytosol] + Sodium [cytosol]
   Genes: WP_085855481.1

16. Arsenite transporter via sodium antiport (periplasm)
   Arsenite [cytosol] + Sodium [periplasm] => Sodium [cytosol] + Arsenite [periplasm]
   Genes: WP_085855072.1

17. L-aspartate transport via ABC system (periplasm), EC 3.6.3.21
   ATP [cytosol] + H2O [cytosol] + L-Aspartate [periplasm] => ADP [cytosol] + L-Aspartate [cytosol] + H+ [cytosol] + Phosphate [cytosol]
   Genes: WP_085854650.1 and WP_085854651.1 and WP_085854652.1 and WP_085854653.1

18. Butanesulfonate transport via ABC system (periplasm)
   ATP [cytosol] + H2O [cytosol] + Butanesulfonate [periplasm] => ADP [cytosol] + Butanesulfonate [cytosol] + H+ [cytosol] + Phosphate [cytosol]

19. Butyrate transport via proton symport, reversible (periplasm)
   Butyrate (n-C4:0) [periplasm] + H+ [periplasm] <=> Butyrate (n-C4:0) [cytosol] + H+ [cytosol]

20. L-Cysteinylglycine (Cys-Gly) transport via ABC system (periplasm)
   ATP [cytosol] + H2O [cytosol] + Cys-Gly [periplasm] => ADP [cytosol] + Cys-Gly [cytosol] + H+ [cytosol] + Phosphate [cytosol]
   Genes: WP_085854830.1 and WP_085854831.1 and WP_085854832.1 and WP_085854833.1 and WP_085854835.1

21. Choline transport via proton symport (periplasm)
   Choline [periplasm] + H+ [periplasm] => Choline [cytosol] + H+ [cytosol]
   Genes: WP_085852415.1 or WP_085854674.1

22. CO2 transporter via diffusion (periplasm)
   CO2 [periplasm] <=> CO2 [cytosol]
   Genes: none (spontaneous)

23. Conyferyl alcohol transport via diffusion   periplasm
   Coniferol [periplasm] <=> Coniferol [cytosol]

24. D-alanine transport in via proton symport (periplasm)
   D-Alanine [periplasm] + H+ [periplasm] => D-Alanine [cytosol] + H+ [cytosol]

25. D-arabinose transport via proton antiport (periplasm)
   H+ [periplasm] + D Arabinose [cytosol] => H+ [cytosol] + D Arabinose [periplasm]
   Genes: WP_085852684.1 or WP_085853483.1

26. 1-deoxy-d-xyluose transport
   H+ [periplasm] + 1-deoxy-D-xylulose [periplasm] => 1-deoxy-D-xylulose [cytosol] + H+ [cytosol]

27. Ethanesulfonate transport via ABC system (periplasm)
   ATP [cytosol] + H2O [cytosol] + Ethanesulfonate [periplasm] => ADP [cytosol] + Ethanesulfonate [cytosol] + H+ [cytosol] + Phosphate [cytosol]

28. Ethanol reversible transport via diffusion (periplasm)
   Ethanol [periplasm] <=> Ethanol [cytosol]
   Genes: none (spontaneous)

29. Enterochelin transport2 via ABC system periplasm
   ATP [cytosol] + Enterochelin [cytosol] + H2O [cytosol] => ADP [cytosol] + H+ [cytosol] + Phosphate [cytosol] + Enterochelin [periplasm]
   Genes: WP_085854388.1

30. Formamide transport
   Formamide [cytosol] <=> Formamide [periplasm]

31. Sn-glycerol-3-phosphocholine transport via ABC system (periplasm)
   ATP [cytosol] + H2O [cytosol] + Sn-Glycero-3-phosphocholine [periplasm] => ADP [cytosol] + Sn-Glycero-3-phosphocholine [cytosol] + H+ [cytosol] + Phosphate [cytosol]
   Genes: (WP_085852674.1 and WP_085853361.1 and WP_085853362.1 and WP_085853617.1) or (WP_085853333.1 and WP_085853361.1 and WP_085853362.1 and WP_085853617.1) or (WP_085853361.1 and WP_085853362.1 and WP_085853363.1 and WP_085853617.1) or (WP_085853361.1 and WP_085853362.1 and WP_085853617.1 and WP_085855397.1)

32. Sn-glycerol-3-phosphoethanolamine transport via ABC system (periplasm)
   ATP [cytosol] + H2O [cytosol] + Sn-Glycero-3-phosphoethanolamine [periplasm] => ADP [cytosol] + Sn-Glycero-3-phosphoethanolamine [cytosol] + H+ [cytosol] + Phosphate [cytosol]
   Genes: (WP_085852674.1 and WP_085853361.1 and WP_085853362.1 and WP_085853617.1) or (WP_085853333.1 and WP_085853361.1 and WP_085853362.1 and WP_085853617.1) or (WP_085853361.1 and WP_085853362.1 and WP_085853363.1 and WP_085853617.1) or (WP_085853361.1 and WP_085853362.1 and WP_085853617.1 and WP_085855397.1)

33. Sn-glycerol-3-phosphoglycerol transport via ABC system (periplasm)
   ATP [cytosol] + H2O [cytosol] + Glycerophosphoglycerol [periplasm] => ADP [cytosol] + Glycerophosphoglycerol [cytosol] + H+ [cytosol] + Phosphate [cytosol]
   Genes: (WP_085852674.1 and WP_085853361.1 and WP_085853362.1 and WP_085853617.1) or (WP_085853333.1 and WP_085853361.1 and WP_085853362.1 and WP_085853617.1) or (WP_085853361.1 and WP_085853362.1 and WP_085853363.1 and WP_085853617.1) or (WP_085853361.1 and WP_085853362.1 and WP_085853617.1 and WP_085855397.1)

34. D-galactose transport via ABC system (periplasm), EC 3.6.3.17
   ATP [cytosol] + H2O [cytosol] + D-Galactose [periplasm] => ADP [cytosol] + D-Galactose [cytosol] + H+ [cytosol] + Phosphate [cytosol]
   Genes: (WP_085852702.1 and WP_085854010.1 and WP_085854011.1 and WP_085854013.1) or (WP_085854010.1 and WP_085854011.1 and WP_085854012.1 and WP_085854013.1)

35. L-galactonate transport via proton symport (periplasm)
   L-Galactonate [periplasm] + H+ [periplasm] => L-Galactonate [cytosol] + H+ [cytosol]

36. L-glutamate transport via ABC system (periplasm), EC 3.6.3.21
   ATP [cytosol] + H2O [cytosol] + L-Glutamate [periplasm] => ADP [cytosol] + L-Glutamate [cytosol] + H+ [cytosol] + Phosphate [cytosol]
   Genes: WP_085854650.1 and WP_085854651.1 and WP_085854652.1 and WP_085854653.1

37. Glycine betaine transport via ABC system (periplasm)
   ATP [cytosol] + H2O [cytosol] + Glycine betaine [periplasm] => ADP [cytosol] + Glycine betaine [cytosol] + H+ [cytosol] + Phosphate [cytosol]
   Genes: WP_085854066.1 and WP_085854067.1 and WP_085854069.1

38. Sn-Glycerol 2-phosphate transport via ABC system (periplasm)
   ATP [cytosol] + H2O [cytosol] + Glycerol 2-phosphate [periplasm] => ADP [cytosol] + Glycerol 2-phosphate [cytosol] + H+ [cytosol] + Phosphate [cytosol]
   Genes: (WP_085852674.1 and WP_085853361.1 and WP_085853362.1 and WP_085853617.1) or (WP_085853333.1 and WP_085853361.1 and WP_085853362.1 and WP_085853617.1) or (WP_085853361.1 and WP_085853362.1 and WP_085853363.1 and WP_085853617.1) or (WP_085853361.1 and WP_085853362.1 and WP_085853617.1 and WP_085855397.1)

39. Sn-Glycerol 3-phosphate transport via ABC system (periplasm), EC 3.6.3.20
   ATP [cytosol] + H2O [cytosol] + Glycerol 3-phosphate [periplasm] => ADP [cytosol] + Glycerol 3-phosphate [cytosol] + H+ [cytosol] + Phosphate [cytosol]
   Genes: (WP_085852674.1 and WP_085853361.1 and WP_085853362.1 and WP_085853617.1) or (WP_085853333.1 and WP_085853361.1 and WP_085853362.1 and WP_085853617.1) or (WP_085853361.1 and WP_085853362.1 and WP_085853363.1 and WP_085853617.1) or (WP_085853361.1 and WP_085853362.1 and WP_085853617.1 and WP_085855397.1)

40. Glycerol transport via channel (periplasm)
   Glycerol [cytosol] <=> Glycerol [periplasm]
   Genes: none (spontaneous)

41. Glycine transport in via sodium symport (periplasm)
   Glycine [periplasm] + Sodium [periplasm] => Glycine [cytosol] + Sodium [cytosol]
   Genes: WP_085855481.1

42. Guanosine transport in via proton symport (periplasm)
   Guanosine [periplasm] + H+ [periplasm] => Guanosine [cytosol] + H+ [cytosol]

43. Glutathione export via ABC system (cytoplasm to periplasm)
   ATP [cytosol] + Reduced glutathione [cytosol] + H2O [cytosol] => ADP [cytosol] + H+ [cytosol] + Phosphate [cytosol] + Reduced glutathione [periplasm]

44. H2O transport via diffusion (periplasm)
   H2O [periplasm] <=> H2O [cytosol]
   Genes: none (spontaneous)

45. Hexanoate transport via proton symport, reversible (periplasm)
   H+ [periplasm] + Hexanoate (n-C6:0) [periplasm] <=> H+ [cytosol] + Hexanoate (n-C6:0) [cytosol]

46. L-histidine transport via ABC system (periplasm), EC 3.6.3.21
   ATP [cytosol] + H2O [cytosol] + L-Histidine [periplasm] => ADP [cytosol] + H+ [cytosol] + L-Histidine [cytosol] + Phosphate [cytosol]
   Genes: (WP_085854650.1 and WP_085854651.1 and WP_085854652.1 and WP_085854653.1) or (WP_085853388.1 and WP_085853389.1 and WP_085853390.1 and WP_085853391.1 and WP_085853392.1)

47. L-isoleucine transport via ABC system (periplasm)
   ATP [cytosol] + H2O [cytosol] + L-Isoleucine [periplasm] => ADP [cytosol] + H+ [cytosol] + L-Isoleucine [cytosol] + Phosphate [cytosol]
   Genes: (WP_085854650.1 and WP_085854651.1 and WP_085854652.1 and WP_085854653.1) or (WP_085852225.1 and WP_085852226.1 and WP_085852227.1 and WP_085852228.1 and WP_085852763.1)

48. Indole transport via proton symport, irreversible (periplasm)
   H+ [cytosol] + Indole [cytosol] => H+ [periplasm] + Indole [periplasm]
   Genes: WP_085852678.1 or (WP_085852678.1 and WP_085852679.1) or (WP_085852678.1 and WP_085852679.1 and WP_085853620.1)

49. Isethionate transport via ABC system (periplasm)
   ATP [cytosol] + H2O [cytosol] + Isethionic acid [periplasm] => ADP [cytosol] + H+ [cytosol] + Isethionic acid [cytosol] + Phosphate [cytosol]

50. KDO(2)-lipid IV A transport via ABC system (periplasm)
   ATP [cytosol] + H2O [cytosol] + KDO(2)-lipid IV(A) [cytosol] => ADP [cytosol] + H+ [cytosol] + Phosphate [cytosol] + KDO(2)-lipid IV(A) [periplasm]
   Genes: WP_085852242.1 or WP_085855146.1

51. Lactose transport via proton aniport (periplasm)
   Lactose [cytosol] + H+ [periplasm] => H+ [cytosol] + Lactose [periplasm]
   Genes: WP_085852684.1

52. L-leucine transport via ABC system (periplasm)
   ATP [cytosol] + H2O [cytosol] + L-Leucine [periplasm] => ADP [cytosol] + H+ [cytosol] + L-Leucine [cytosol] + Phosphate [cytosol]
   Genes: (WP_085852227.1 and WP_085852228.1 and WP_085852281.1 and WP_085853428.1) or (WP_085854650.1 and WP_085854651.1 and WP_085854652.1 and WP_085854653.1) or (WP_085852225.1 and WP_085852226.1 and WP_085852227.1 and WP_085852228.1 and WP_085852763.1) or (WP_085852227.1 and WP_085852228.1 and WP_085852281.1 and WP_085853344.1 and WP_085853428.1) or (WP_085853388.1 and WP_085853389.1 and WP_085853390.1 and WP_085853391.1 and WP_085853392.1)

53. Methanol reversible transport via diffusion (periplasm)
   Methanol [periplasm] <=> Methanol [cytosol]
   Genes: none (spontaneous)

54. L-methionine transport via ABC system (periplasm)
   ATP [cytosol] + H2O [cytosol] + L-Methionine [periplasm] => ADP [cytosol] + H+ [cytosol] + L-Methionine [cytosol] + Phosphate [cytosol]
   Genes: (WP_085852135.1 and WP_085852874.1) or (WP_085854650.1 and WP_085854651.1 and WP_085854652.1 and WP_085854653.1)

55. Nitrate transport via ABC system (periplasm), EC 3.6.3.26
   ATP [cytosol] + H2O [cytosol] + Nitrate [periplasm] => ADP [cytosol] + H+ [cytosol] + Nitrate [cytosol] + Phosphate [cytosol]
   Genes: WP_085853411.1 and WP_085853608.1

56. Oxalate:Formate antiporter (periplasm)
   Formate [cytosol] + Oxalate [periplasm] <=> Oxalate [cytosol] + Formate [periplasm]

57. Phosphatidate transport via ABC system (n-C12:0, periplasm)
   ATP [cytosol] + H2O [cytosol] + 1,2-didodecanoyl-sn-glycerol 3-phosphate [cytosol] => ADP [cytosol] + H+ [cytosol] + Phosphate [cytosol] + 1,2-didodecanoyl-sn-glycerol 3-phosphate [periplasm]
   Genes: WP_085852242.1 or WP_085855146.1

58. Phosphatidate transport via ABC system (n-C14:0, periplasm)
   ATP [cytosol] + H2O [cytosol] + 1,2-ditetradecanoyl-sn-glycerol 3-phosphate [cytosol] => ADP [cytosol] + H+ [cytosol] + Phosphate [cytosol] + 1,2-ditetradecanoyl-sn-glycerol 3-phosphate [periplasm]
   Genes: WP_085852242.1 or WP_085855146.1

59. Phosphatidate transport via ABC system (n-C14:1, periplasm)
   ATP [cytosol] + H2O [cytosol] + 1,2-ditetradec-7-enoyl-sn-glycerol 3-phosphate [cytosol] => ADP [cytosol] + H+ [cytosol] + Phosphate [cytosol] + 1,2-ditetradec-7-enoyl-sn-glycerol 3-phosphate [periplasm]
   Genes: WP_085852242.1 or WP_085855146.1

60. Phosphatidate transport via ABC system (n-C16:0, periplasm)
   ATP [cytosol] + H2O [cytosol] + 1,2-dihexadecanoyl-sn-glycerol 3-phosphate [cytosol] => ADP [cytosol] + H+ [cytosol] + Phosphate [cytosol] + 1,2-dihexadecanoyl-sn-glycerol 3-phosphate [periplasm]
   Genes: WP_085852242.1 or WP_085855146.1

61. Phosphatidate transport via ABC system (n-C16:1, periplasm)
   ATP [cytosol] + H2O [cytosol] + 1,2-dihexadec-9-enoyl-sn-glycerol 3-phosphate [cytosol] => ADP [cytosol] + H+ [cytosol] + Phosphate [cytosol] + 1,2-dihexadec-9-enoyl-sn-glycerol 3-phosphate [periplasm]
   Genes: WP_085852242.1 or WP_085855146.1

62. Phosphatidate transport via ABC system (n-C18:0, periplasm)
   ATP [cytosol] + H2O [cytosol] + 1,2-dioctadecanoyl-sn-glycerol 3-phosphate [cytosol] => ADP [cytosol] + H+ [cytosol] + Phosphate [cytosol] + 1,2-dioctadecanoyl-sn-glycerol 3-phosphate [periplasm]
   Genes: WP_085852242.1 or WP_085855146.1

63. Phosphatidate transport via ABC system (n-C18:1, periplasm)
   ATP [cytosol] + H2O [cytosol] + 1,2-dioctadec-11-enoyl-sn-glycerol 3-phosphate [cytosol] => ADP [cytosol] + H+ [cytosol] + Phosphate [cytosol] + 1,2-dioctadec-11-enoyl-sn-glycerol 3-phosphate [periplasm]
   Genes: WP_085852242.1 or WP_085855146.1

64. Phosphatidylethanolamine transport via ABC system (n-C12:0, periplasm)
   ATP [cytosol] + H2O [cytosol] + Phosphatidylethanolamine (didodecanoyl, n-C12:0) [cytosol] => ADP [cytosol] + H+ [cytosol] + Phosphate [cytosol] + Phosphatidylethanolamine (didodecanoyl, n-C12:0) [periplasm]
   Genes: WP_085852242.1 or WP_085855146.1

65. Phosphatidylethanolamine transport via ABC system (n-C14:0, periplasm)
   ATP [cytosol] + H2O [cytosol] + Phosphatidylethanolamine (ditetradecanoyl, n-C14:0) [cytosol] => ADP [cytosol] + H+ [cytosol] + Phosphate [cytosol] + Phosphatidylethanolamine (ditetradecanoyl, n-C14:0) [periplasm]
   Genes: WP_085852242.1 or WP_085855146.1

66. Phosphatidylethanolamine transport via ABC system (n-C14:1, periplasm)
   ATP [cytosol] + H2O [cytosol] + Phosphatidylethanolamine (ditetradec-7-enoyl, n-C14:1) [cytosol] => ADP [cytosol] + H+ [cytosol] + Phosphate [cytosol] + Phosphatidylethanolamine (ditetradec-7-enoyl, n-C14:1) [periplasm]
   Genes: WP_085852242.1 or WP_085855146.1

67. Phosphatidylethanolamine transport via ABC system (n-C16:0, periplasm)
   ATP [cytosol] + H2O [cytosol] + Phosphatidylethanolamine (dihexadecanoyl, n-C16:0) [cytosol] => ADP [cytosol] + H+ [cytosol] + Phosphate [cytosol] + Phosphatidylethanolamine (dihexadecanoyl, n-C16:0) [periplasm]
   Genes: WP_085852242.1 or WP_085855146.1

68. Phosphatidylethanolamine transport via ABC system (n-C16:1, periplasm)
   ATP [cytosol] + H2O [cytosol] + Phosphatidylethanolamine (dihexadec-9enoyl, n-C16:1) [cytosol] => ADP [cytosol] + H+ [cytosol] + Phosphate [cytosol] + Phosphatidylethanolamine (dihexadec-9enoyl, n-C16:1) [periplasm]
   Genes: WP_085852242.1 or WP_085855146.1

69. Phosphatidylethanolamine transport via ABC system (n-C18:0, periplasm)
   ATP [cytosol] + H2O [cytosol] + Phosphatidylethanolamine (dioctadecanoyl, n-C18:0) [cytosol] => ADP [cytosol] + H+ [cytosol] + Phosphate [cytosol] + Phosphatidylethanolamine (dioctadecanoyl, n-C18:0) [periplasm]
   Genes: WP_085852242.1 or WP_085855146.1

70. Phosphatidylethanolamine transport via ABC system (n-C18:1, periplasm)
   ATP [cytosol] + H2O [cytosol] + Phosphatidylethanolamine (dioctadec-11-enoyl, n-C18:1) [cytosol] => ADP [cytosol] + H+ [cytosol] + Phosphate [cytosol] + Phosphatidylethanolamine (dioctadec-11-enoyl, n-C18:1) [periplasm]
   Genes: WP_085852242.1 or WP_085855146.1

71. Phosphatidylglycerol transport via ABC system (n-C12:0, periplasm)
   ATP [cytosol] + H2O [cytosol] + Phosphatidylglycerol (didodecanoyl, n-C12:0) [cytosol] => ADP [cytosol] + H+ [cytosol] + Phosphate [cytosol] + Phosphatidylglycerol (didodecanoyl, n-C12:0) [periplasm]
   Genes: WP_085852242.1 or WP_085855146.1

72. Phosphatidylglycerol transport via ABC system (n-C14:0, periplasm)
   ATP [cytosol] + H2O [cytosol] + Phosphatidylglycerol (ditetradecanoyl, n-C14:0) [cytosol] => ADP [cytosol] + H+ [cytosol] + Phosphate [cytosol] + Phosphatidylglycerol (ditetradecanoyl, n-C14:0) [periplasm]
   Genes: WP_085852242.1 or WP_085855146.1

73. Phosphatidylglycerol transport via ABC system (n-C14:1, periplasm)
   ATP [cytosol] + H2O [cytosol] + Phosphatidylglycerol (ditetradec-7-enoyl, n-C14:1) [cytosol] => ADP [cytosol] + H+ [cytosol] + Phosphate [cytosol] + Phosphatidylglycerol (ditetradec-7-enoyl, n-C14:1) [periplasm]
   Genes: WP_085852242.1 or WP_085855146.1

74. Phosphatidylglycerol transport via ABC system (n-C16:0, periplasm)
   ATP [cytosol] + H2O [cytosol] + Phosphatidylglycerol (dihexadecanoyl, n-C16:0) [cytosol] => ADP [cytosol] + H+ [cytosol] + Phosphate [cytosol] + Phosphatidylglycerol (dihexadecanoyl, n-C16:0) [periplasm]
   Genes: WP_085852242.1 or WP_085855146.1

75. Phosphatidylglycerol transport via ABC system (n-C16:1, periplasm)
   ATP [cytosol] + H2O [cytosol] + Phosphatidylglycerol (dihexadec-9-enoyl, n-C16:1) [cytosol] => ADP [cytosol] + H+ [cytosol] + Phosphate [cytosol] + Phosphatidylglycerol (dihexadec-9-enoyl, n-C16:1) [periplasm]
   Genes: WP_085852242.1 or WP_085855146.1

76. Phosphatidylglycerol transport via ABC system (n-C18:0, periplasm)
   ATP [cytosol] + H2O [cytosol] + Phosphatidylglycerol (dioctadecanoyl, n-C18:0) [cytosol] => ADP [cytosol] + H+ [cytosol] + Phosphate [cytosol] + Phosphatidylglycerol (dioctadecanoyl, n-C18:0) [periplasm]
   Genes: WP_085852242.1 or WP_085855146.1

77. Phosphatidylglycerol transport via ABC system (n-C18:1, periplasm)
   ATP [cytosol] + H2O [cytosol] + Phosphatidylglycerol (dioctadec-11-enoyl, n-C18:1) [cytosol] => ADP [cytosol] + H+ [cytosol] + Phosphate [cytosol] + Phosphatidylglycerol (dioctadec-11-enoyl, n-C18:1) [periplasm]
   Genes: WP_085852242.1 or WP_085855146.1

78. Phosphatidylglycerophosphate transport via ABC system (n-C12:0, periplasm)
   ATP [cytosol] + H2O [cytosol] + Phosphatidylglycerophosphate (didodecanoyl, n-C12:0) [cytosol] => ADP [cytosol] + H+ [cytosol] + Phosphate [cytosol] + Phosphatidylglycerophosphate (didodecanoyl, n-C12:0) [periplasm]
   Genes: WP_085852242.1 or WP_085855146.1

79. Phosphatidylglycerophosphate transport via ABC system (n-C14:0, periplasm)
   ATP [cytosol] + H2O [cytosol] + Phosphatidylglycerophosphate (ditetradecanoyl, n-C14:0) [cytosol] => ADP [cytosol] + H+ [cytosol] + Phosphate [cytosol] + Phosphatidylglycerophosphate (ditetradecanoyl, n-C14:0) [periplasm]
   Genes: WP_085852242.1 or WP_085855146.1

80. Phosphatidylglycerophosphate transport via ABC system (n-C14:1, periplasm)
   ATP [cytosol] + H2O [cytosol] + Phosphatidylglycerophosphate (ditetradec-7-enoyl, n-C14:1) [cytosol] => ADP [cytosol] + H+ [cytosol] + Phosphate [cytosol] + Phosphatidylglycerophosphate (ditetradec-7-enoyl, n-C14:1) [periplasm]
   Genes: WP_085852242.1 or WP_085855146.1

81. Phosphatidylglycerophosphate transport via ABC system (n-C16:0, periplasm)
   ATP [cytosol] + H2O [cytosol] + Phosphatidylglycerophosphate (dihexadecanoyl, n-C16:0) [cytosol] => ADP [cytosol] + H+ [cytosol] + Phosphate [cytosol] + Phosphatidylglycerophosphate (dihexadecanoyl, n-C16:0) [periplasm]
   Genes: WP_085852242.1 or WP_085855146.1

82. Phosphatidylglycerophosphate transport via ABC system (n-C16:1, periplasm)
   ATP [cytosol] + H2O [cytosol] + Phosphatidylglycerophosphate (dihexadec-9-enoyl, n-C16:1) [cytosol] => ADP [cytosol] + H+ [cytosol] + Phosphate [cytosol] + Phosphatidylglycerophosphate (dihexadec-9-enoyl, n-C16:1) [periplasm]
   Genes: WP_085852242.1 or WP_085855146.1

83. Phosphatidylglycerophosphate transport via ABC system (n-C18:0, periplasm)
   ATP [cytosol] + H2O [cytosol] + Phosphatidylglycerophosphate (dioctadecanoyl, n-C18:0) [cytosol] => ADP [cytosol] + H+ [cytosol] + Phosphate [cytosol] + Phosphatidylglycerophosphate (dioctadecanoyl, n-C18:0) [periplasm]
   Genes: WP_085852242.1 or WP_085855146.1

84. Phosphatidylglycerophosphate transport via ABC system (n-C18:1, periplasm)
   ATP [cytosol] + H2O [cytosol] + Phosphatidylglycerophosphate (dioctadec-11-enoyl, n-C18:1) [cytosol] => ADP [cytosol] + H+ [cytosol] + Phosphate [cytosol] + Phosphatidylglycerophosphate (dioctadec-11-enoyl, n-C18:1) [periplasm]
   Genes: WP_085852242.1 or WP_085855146.1

85. Na+/Propionate symporter (periplasm)
   Sodium [periplasm] + Propionate (n-C3:0) [periplasm] => Sodium [cytosol] + Propionate (n-C3:0) [cytosol]

86. L-proline transport via ABC system (periplasm)
   ATP [cytosol] + H2O [cytosol] + L-Proline [periplasm] => ADP [cytosol] + H+ [cytosol] + Phosphate [cytosol] + L-Proline [cytosol]
   Genes: (WP_085854066.1 and WP_085854067.1 and WP_085854069.1) or (WP_085854650.1 and WP_085854651.1 and WP_085854652.1 and WP_085854653.1) or (WP_085853388.1 and WP_085853389.1 and WP_085853390.1 and WP_085853391.1 and WP_085853392.1)

87. L-Prolinylglycine (Pro-Gly) transport via ABC system (periplasm)
   ATP [cytosol] + H2O [cytosol] + L-Prolinylglycine [periplasm] => ADP [cytosol] + H+ [cytosol] + Phosphate [cytosol] + L-Prolinylglycine [cytosol]
   Genes: WP_085854830.1 and WP_085854831.1 and WP_085854832.1 and WP_085854833.1 and WP_085854835.1

88. Na+/Proline-L symporter (periplasm)
   Sodium [periplasm] + L-Proline [periplasm] => Sodium [cytosol] + L-Proline [cytosol]
   Genes: WP_085852512.1

89. Putrescine transport via ABC system (periplasm), EC 3.6.3.31
   ATP [cytosol] + H2O [cytosol] + Putrescine [periplasm] => ADP [cytosol] + H+ [cytosol] + Phosphate [cytosol] + Putrescine [cytosol]
   Genes: WP_085854039.1 or (WP_085852238.1 and WP_085852239.1 and WP_085852240.1 and WP_085852241.1) or (WP_085852239.1 and WP_085852241.1 and WP_085852745.1 and WP_085852747.1) or (WP_085852239.1 and WP_085852241.1 and WP_085852745.1 and WP_085852798.1) or (WP_085853509.1 and WP_085853510.1 and WP_085853512.1 and WP_085853632.1)

90. Pyruvate reversible transport via proton symport (periplasm)
   H+ [periplasm] + Pyruvate [periplasm] <=> H+ [cytosol] + Pyruvate [cytosol]

91. D-ribose transport via ABC system (periplasm), EC 3.6.3.17
   ATP [cytosol] + H2O [cytosol] + D-Ribose [periplasm] => ADP [cytosol] + H+ [cytosol] + Phosphate [cytosol] + D-Ribose [cytosol]
   Genes: WP_085853353.1 or (WP_085852660.1 and WP_085852988.1 and WP_085854194.1) or (WP_085852988.1 and WP_085852989.1 and WP_085854194.1) or (WP_085854011.1 and WP_085854012.1 and WP_085854013.1) or (WP_085852702.1 and WP_085854010.1 and WP_085854011.1 and WP_085854013.1) or (WP_085854010.1 and WP_085854011.1 and WP_085854012.1 and WP_085854013.1)

92. Salmochelin S4 transport via ABC system periplasm
   ATP [cytosol] + H2O [cytosol] + Salmochelin-S4 [cytosol] => ADP [cytosol] + H+ [cytosol] + Phosphate [cytosol] + Salmochelin-S4 [periplasm]
   Genes: WP_085854388.1

93. Sulfoacetate transport via ABC system (periplasm)
   ATP [cytosol] + H2O [cytosol] + Sulfoacetate [periplasm] => ADP [cytosol] + H+ [cytosol] + Phosphate [cytosol] + Sulfoacetate [cytosol]

94. T4HCINNM transport via diffusion  periplasm
   Trans 4 Hydroxycinnamate [periplasm] <=> Trans 4 Hydroxycinnamate [cytosol]

95. Taurine transport via ABC system (periplasm), EC 3.6.3.36
   ATP [cytosol] + H2O [cytosol] + Taurine [periplasm] => ADP [cytosol] + H+ [cytosol] + Phosphate [cytosol] + Taurine [cytosol]

96. Toluene transport via diffusion
   Toluene [periplasm] <=> Toluene [cytosol]

97. Urea transport via facilitate diffusion (periplasm)
   Urea [periplasm] <=> Urea [cytosol]

98. L-valine transport via ABC system (periplasm)
   ATP [cytosol] + H2O [cytosol] + L-Valine [periplasm] => ADP [cytosol] + H+ [cytosol] + Phosphate [cytosol] + L-Valine [cytosol]
   Genes: (WP_085854650.1 and WP_085854651.1 and WP_085854652.1 and WP_085854653.1) or (WP_085852225.1 and WP_085852226.1 and WP_085852227.1 and WP_085852228.1 and WP_085852763.1)

99. D-xylose transport via ABC system (periplasm)
   ATP [cytosol] + H2O [cytosol] + D-Xylose [periplasm] => ADP [cytosol] + H+ [cytosol] + Phosphate [cytosol] + D-Xylose [cytosol]
   Genes: WP_085852150.1 and WP_085852205.1 and WP_085852760.1

100. L-xylulose transport in via proton symport (periplasm)
   H+ [periplasm] + L-Xylulose [periplasm] => H+ [cytosol] + L-Xylulose [cytosol]
   Genes: (WP_085853523.1 and WP_085853524.1 and WP_085853633.1) or (WP_085853523.1 and WP_085853524.1 and WP_085855262.1)

101. L-arabinose transport via proton symport (periplasm)
   L-Arabinose [periplasm] + H+ [periplasm] <=> L-Arabinose [cytosol] + H+ [cytosol]

102. L-arabinose transport via proton antiport (periplasm)
   L-Arabinose [cytosol] + H+ [periplasm] => H+ [cytosol] + L-Arabinose [periplasm]
   Genes: WP_085852684.1

103. L-arginine transport via ABC system (periplasm), EC 3.6.3.21
   ATP [cytosol] + H2O [cytosol] + L-Arginine [periplasm] => ADP [cytosol] + L-Arginine [cytosol] + H+ [cytosol] + Phosphate [cytosol]
   Genes: WP_085854650.1 and WP_085854651.1 and WP_085854652.1 and WP_085854653.1

104. L-arginine transport out via proton antiport (cytoplasm to periplasm)
   L-Arginine [cytosol] + H+ [periplasm] => H+ [cytosol] + L-Arginine [periplasm]
   Genes: WP_085852387.1

105. Arsenate reversible transport via symport (periplasm)
   H+ [periplasm] + Arsenate [periplasm] <=> Arsenate [cytosol] + H+ [cytosol]

106. Arsenate transporter via sodium antiport (periplasm)
   Arsenate [cytosol] + Sodium [periplasm] => Sodium [cytosol] + Arsenate [periplasm]
   Genes: WP_085855072.1

107. L-cysteine uptake via ABC system (periplasm), EC 3.6.3.21
   ATP [cytosol] + H2O [cytosol] + L-Cysteine [periplasm] => ADP [cytosol] + L-Cysteine [cytosol] + H+ [cytosol] + Phosphate [cytosol]
   Genes: WP_085854014.1 and WP_085854205.1 and WP_085855589.1

108. L-cysteine export via facilitated transport
   L-Cysteine [cytosol] => L-Cysteine [periplasm]
   Genes: WP_085853276.1

109. L-lysine transport via ABC system (periplasm), EC 3.6.3.21
   ATP [cytosol] + H2O [cytosol] + L-Lysine [periplasm] => ADP [cytosol] + H+ [cytosol] + L-Lysine [cytosol] + Phosphate [cytosol]
   Genes: WP_085854612.1 and WP_085854613.1 and WP_085854614.1 and WP_085855605.1

110. L-lysine transport out via proton antiport (cytoplasm to periplasm)
   L-Lysine [cytosol] + H+ [periplasm] => H+ [cytosol] + L-Lysine [periplasm]
   Genes: WP_085852387.1

111. Melibiose transport in via symport (periplasm)
   H+ [periplasm] + Melibiose [periplasm] => H+ [cytosol] + Melibiose [cytosol]

112. Melibiose transport in via antiport (periplasm)
   Melibiose [cytosol] + H+ [periplasm] => H+ [cytosol] + Melibiose [periplasm]
   Genes: WP_085852684.1

113. Spermidine transport via ABC system (periplasm), EC 3.6.3.31
   ATP [cytosol] + H2O [cytosol] + Spermidine [periplasm] => ADP [cytosol] + H+ [cytosol] + Phosphate [cytosol] + Spermidine [cytosol]
   Genes: WP_085853509.1 and WP_085853510.1 and WP_085853512.1 and WP_085853632.1

114. Spermidine transport out via proton antiport (periplasm)
   Spermidine [cytosol] + H+ [periplasm] => H+ [cytosol] + Spermidine [periplasm]
   Genes: WP_085852109.1

115. L-threonine efflux transport via proton antiport (periplasm)
   L-Threonine [cytosol] + H+ [periplasm] => H+ [cytosol] + L-Threonine [periplasm]
   Genes: WP_085855012.1 or WP_085855013.1

116. L-threonine reversible transport via proton symport (periplasm)
   H+ [periplasm] + L-Threonine [periplasm] <=> H+ [cytosol] + L-Threonine [cytosol]

Genes: WP_085853615.1, WP_085853388.1, WP_085853389.1, WP_085853390.1, WP_085853391.1, WP_085853392.1, WP_085852160.1, WP_085853204.1, WP_085853205.1, WP_085853207.1, WP_085853209.1, WP_085853206.1, WP_085854830.1, WP_085854831.1, WP_085854832.1, WP_085854833.1, WP_085854835.1, WP_085855481.1, WP_085852684.1, WP_085854650.1, WP_085854651.1, WP_085854652.1, WP_085854653.1, WP_085852387.1, WP_085855072.1, WP_085852415.1, WP_085854674.1, WP_085854014.1, WP_085854205.1, WP_085855589.1, WP_085853276.1, WP_085853483.1, WP_085854388.1, WP_085852674.1, WP_085853361.1, WP_085853362.1, WP_085853617.1, WP_085853333.1, WP_085853363.1, WP_085855397.1, WP_085852702.1, WP_085854010.1, WP_085854011.1, WP_085854013.1, WP_085854012.1, WP_085854066.1, WP_085854067.1, WP_085854069.1, WP_085852225.1, WP_085852226.1, WP_085852227.1, WP_085852228.1, WP_085852763.1, WP_085852678.1, WP_085852679.1, WP_085853620.1, WP_085852242.1, WP_085855146.1, WP_085852281.1, WP_085853428.1, WP_085853344.1, WP_085854612.1, WP_085854613.1, WP_085854614.1, WP_085855605.1, WP_085852135.1, WP_085852874.1, WP_085853411.1, WP_085853608.1, WP_085852512.1, WP_085854039.1, WP_085852238.1, WP_085852239.1, WP_085852240.1, WP_085852241.1, WP_085852745.1, WP_085852747.1, WP_085852798.1, WP_085853509.1, WP_085853510.1, WP_085853512.1, WP_085853632.1, WP_085853353.1, WP_085852660.1, WP_085852988.1, WP_085854194.1, WP_085852989.1, WP_085852109.1, WP_085855012.1, WP_085855013.1, WP_085852150.1, WP_085852205.1, WP_085852760.1, WP_085853523.1, WP_085853524.1, WP_085853633.1, WP_085855262.1